Organism: Pyrus bretschneideri
Source: PlantRegMap
Method: promoter motif matches that lie in conserved elements or pass the FunTFBS conservation filter

Targets with a functional binding site (FunTFBS) (30):
Pbr011364.2, Pbr036797.1, Pbr042127.1, Pbr034574.1, Pbr013913.1, Pbr012507.1, Pbr038687.1, Pbr035136.1, Pbr000027.1, Pbr015827.1, Pbr017351.1, Pbr008000.1, Pbr041315.1, Pbr028308.1, Pbr002682.1, Pbr022686.1, Pbr021973.1, Pbr040056.1, Pbr007035.1, Pbr035704.1, Pbr014483.1, Pbr006609.1, Pbr011203.1, Pbr020642.1, Pbr019742.1,
Pbr031204.1, Pbr001653.1, Pbr013518.1, Pbr000369.1, Pbr008509.1

Targets with a motif in a conserved element (68):
Pbr000613.1, Pbr019663.1, Pbr039792.1, Pbr013554.1, Pbr013015.1, Pbr036193.1, Pbr008628.1, Pbr009113.1, Pbr013044.1, Pbr003852.1, Pbr011605.1, Pbr041564.1, Pbr023228.1, Pbr042888.1, Pbr022418.1, Pbr021270.1, Pbr021136.1, Pbr022663.1, Pbr041695.1, Pbr009422.1, Pbr028137.1, Pbr016779.1, Pbr039053.1, Pbr000931.1, Pbr039077.1,
Pbr002559.1, Pbr007297.1, Pbr000703.1, Pbr016252.1, Pbr021865.1, Pbr030021.1, Pbr020294.1, Pbr004416.3, Pbr014473.1, Pbr026061.1, Pbr009892.1, Pbr018941.1, Pbr023963.1, Pbr015921.1, Pbr016134.1, Pbr015424.1, Pbr026455.1, Pbr001213.1, Pbr008290.1, Pbr032730.1, Pbr023245.1, Pbr038192.1, Pbr020926.1, Pbr026597.1, Pbr019669.1,
Pbr020896.1, Pbr018943.1, Pbr014645.1, Pbr012673.1, Pbr001369.1, Pbr030273.1, Pbr035879.1, Pbr030487.1, Pbr014257.1, Pbr033294.1, Pbr028398.1, Pbr031595.1, Pbr041275.2, Pbr014107.1, Pbr039137.1, Pbr038802.1, Pbr023447.1, Pbr039156.1

Regulon: Pbr030829.1 targets
